Organism: Triticum dicoccoides
Source: MapMan bin assignment (PLAZA 5.0)

Genes assigned to this bin (2):
- LOC119329994 (solanesyl-diphosphate synthase 1, mitochondrial-like)
- LOC119337522 (solanesyl-diphosphate synthase 1, mitochondrial)

MapMan bin: Coenzyme metabolism > prenylquinone biosynthesis > solanesyl diphosphate synthase activities > trans-long-chain prenyl diphosphate synthase (PPPS)
Identifier: 7.8.2.2
Parent bin: Coenzyme metabolism > prenylquinone biosynthesis > solanesyl diphosphate synthase activities
